Pyridoxine 5'-phosphate biosynthesis in Mycobacterium scrofulaceum

Class: Cofactor biosynthesis. Proteins placed by automatic annotation (unreviewed entries).

Sub-pathway: pyridoxine 5'-phosphate from D-erythrose 4-phosphate
Step 3 of 5: phosphoserine transaminase (EC 2.6.1.52). Genes: serC (BST44_18870, A0A1X0KBS9)
  4-(phosphooxy)-L-threonine + 2-oxoglutarate = (R)-3-hydroxy-2-oxo-4-phosphooxybutanoate + L-glutamate [RHEA:16573]
  O-phospho-L-serine + 2-oxoglutarate = 3-phosphooxypyruvate + L-glutamate [RHEA:14329]
